Serotonin receptor 2 and ELK-SRF/GATA4 signaling (part 1 of 2)
Organism: Canis familiaris. WikiPathways WP732.
This pathway was inferred from Homo sapiens pathway WP732.gpml (WP732_r137461) with a 95.0% conversion rate.
Classified as: serotonin signaling pathway; neuron

This pathway depicts the downstream signaling of serotonin via receptors 2A, 2B, and 2C, resulting in the activation of ELK-SRF and GATA4.

Proteins on this pathway have targeted assays available via the CPTAC Assay Portal

Interactions:
- Serotonin -> HTR2B (dashed line; Regulation serotonin --+> HTR2B; 11487658 (CellType: neural) However, 5-HT has also been found to promote the development of enteric neurons and to enhance their extension of neurites by stimulating 5-HT 2B receptors (Fiorica-Howells et al., 2000 ).; PMID 11487658)
- Serotonin is required for HTR2C (dashed line; Regulation serotonin --+> HTR2C; 14988405 The 5-hydroxytryptamine type 2A (5-HT(2A)) receptor and the 5-HT(2C) receptor are closely related members of the G-protein-coupled receptors activated by serotonin that share very similar pharmacological profiles and cellular signaling pathways. 8626761 (CellLineName: 3T3) In related experiments with cells that stably overexpress 5-HT2aR, serotonin also increased PI turnover as well as the secretion of APPs, indicating that DNF is a nonselective agonist of both 5-HT2aR and 5-HT2cR (data not shown).; PMID 14988405, 8626761)
- Serotonin is required for HTR2A (Direct Regulation serotonin --+> HTR2A; 8808177 (Organ: blood vessel, CellType: neural) Stimulation of the 5-HT2A receptors by serotonin has been reported to exert an excitatory effect on neocortical neurons in rats and mice, to facilitate ischaemia-induced release of excitatory amino acids and to mediate the vasomotor constrictor component of the response of blood vessels to 5-HT. 5-HT2A receptor antagonists have, therefore, been proposed as potential protectants against the effects of cerebral ischaemia. 14654098 (Organ: hippocampal, CellType: neural) High doses of 5-HT also recruited both 5-HT2 and 5-HT3 receptors, causing an increase in the rate and amplitude of sIPSCs. cOA (1 microM), in the presence of Y 25130, failed to potentiate the 5-HT2 receptor induced enhancement of sIPSCs. 11157082 Since 5-HT enhances GABA release ( Liu and Alreja 1997 ), 5-HT2A receptor blockade of clozapine may directly reduce pallidal GABA release. 10431683 Mirtazapine is an atypical antidepressant with alpha 2 adrenergic antagonist and serotonin 5-HT2 and 5-HT3 receptor-blocking activity. 8627578 Neomycin (3 mM) inhibited maximal 5-HT-induced contraction by approximately 50% without inhibiting [3H]5-HT binding to 5-HT2A receptors. 9016798 (Tissue: crypt) Superfusing 5-HT (10 microM) in the bath solution increased both K+ and Cl- currents, which were antagonized by the presence of ketanserin (1 microM), a selective 5-HT2A antagonist, in the bath solution. 9272731 (Tissue: mesangia) The L-type channel blocker verapamil, however, dose-dependently (0.1-10 microM) and specifically inhibited 5-HT-elicited Ca2+ signals by interference with binding of 5-HT to 5-HT2A receptors. 5-HT-mediated Ca2+ release was reduced by 80% when protein kinase C was activated by the phorbolester TPA (0.1 microM).; PMID 8808177, 11157082, 14654098, 10431683, 8627578, 9016798, 9272731)
- HTR2B is linked to GNAQ (Binding GNAQ ---- HTR2B; 12810613 (Organ: heart) We have generated transgenic mice overexpressing the Gq-coupled 5-HT2B receptor specifically in heart. 12738797 (CellType: cardiomyocyte) Using cultured cardiomyocytes and 5-hydroxytryptamine (5-HT)2B-receptor knockout mice as an animal model of dilated cardiomyopathy, for the first time we show that serotonin via the Gq-coupled 5-HT2B-receptor protect cardiomyocytes against serum deprivation-induced apoptosis as manifested by DNA fragmentation, nuclear chromatin condensation, and TUNEL labeling.; PMID 12810613, 12738797)
- GNAQ is required for PLC (DirectRegulation GNAQ --+> PLC; 12524221 The AT1 receptor coupled to Gq leads to phospholipase C (PLC) activation and, in turn, production of inositol-1,4,5-triphosphate (IP3) and diacylglycerol, followed by Ca2+ mobilization and protein kinase C (PKC) activation.; PMID 12524221)
- PLC is required for 1,4,5-Insp3 (MolSynthesis PLC --+> 1,4,5-Insp3; 12917107 (Tissue: lens) Previous pharmacological evaluation of these sheep lens cultures indicated the presence of purinergic receptors ( 6 ); therefore, it was suspected that ATP activated a purinergic receptor-signaling pathway resulting in the activation of PLC generating IP3 and diacylglycerol. 11171588 As reported previously ( 1 ) an inhibitor of phospholipase C (PLC), U-73122 (2.5 أƒآƒأ‚آ¯أƒآ‚أ‚آ؟أƒآ‚أ‚آ½M), which inhibits IP3 production, significantly reduced spontaneous Ca2+ transients ( P < 0.05). 10199807 (Tissue: epithelia, CellLineName: cf) The P2Y2 receptor is a G protein-coupled receptor that activates the phospholipase C-dependent generation of inositol 1,4,5-trisphosphate and intracellular Ca2+ mobilization ( 5 , 35 ). 9973202 (CellLineName: H345) Binding of bombesin to its receptor in H345 cells is known to induce phospholipase C-mediated formation of the second messengers DAG and inositol 1,4,5-trisphosphate, which activate classic and novel isoforms of PKC and mobilize Ca 2+ , respectively (8 , 34 , 35) . 10706116 Activated phospholipase C metabolizes phosphatidylinositol bisphosphate to produce diacylglycerol and inositol 1,4,5-trisphosphate (7 , 8) . 16760378 (Organ: lung) PLC activation induces protein kinase C (PKC) activation and inositol 1,4,5-trisphosphate (IP 3 ) generation, which serve to increase intracellular Ca 2+ and sensitize and activate the cell's contractile machinery [ 19 , 20 ]. 12193412 (Organ: renal) Activation of phospholipase C increases the hydrolysis of PIP 2 to produce diacylglycerol and inositol 1,4,5-trisphosphate (IP 3 ). 9569230 (Tissue: glia) According to this model, mechanical stimulation of a cell activates both Ca2+-conducting channels, which allow the influx of extracellular Ca2+, and PLC, which generates IP3 in the stimulated cell.; PMID 12917107, 11171588, 10199807, 9973202, 10706116, 16760378, 12193412, 9569230)
- 1,4,5-Insp3 -> ITPR1 (Direct Regulation 1,4,5-Insp3 --+> ITPR1; 11017917 (CellType: myocyte) IP3 releases Ca2+ from intracellular stores by opening specific Ca2+ channels (IP3R). 12621039 (Organ: cerebellar, CellType: Brain Stem, CellLineName: ng108-15) It has been reported that IP3 binding to the IP3R is not cooperative ( 31 , 33 ), and the same property holds true for the wild-type receptor and all of the mutant receptors except D1-223 expressed in R23-11 cells (Table I ).; PMID 11017917, 12621039)
- ITPR1 is required for Calcium (MolTransport ITPR1 --+> CALCIUM; 10096607 Inositol 1,4,5-trisphosphate receptors (IP3R) are mediators of second messenger-induced intracellular calcium release. 12491767 IP3receptor (IP3R) works as an IP3 induced Ca2+ release channel and requires IP3 and Ca2+ as coagoinist. 7533300 (Tissue: skeletal muscle) Disrupting the IP3R-FKBP12 interaction increases Ca2+ flux through IP3R, an effect that is reversed by added FKBP12. 15201137 (Tissue: skeletal) Agonist-induced increase in gene expression and calcium release were blocked by the InsP(3)R inhibitors 2-aminoethoxydiphenyl borate and xestospongin C.; PMID 10096607, 12491767, 7533300, 15201137)
- Calcium -> RASGRP1 (Direct Regulation CALCIUM --+> RASGRP1; 11503142 CalDAG-GEFI and CalDAG-GEFII (identical to RasGRP) are novel, brain-enriched guanine nucleotide exchange factors (GEFs) that can be stimulated by calcium and diacylglycerol and that can activate small GTPases, including Ras and Rap1, molecules increasingly recognized as having signaling functions in neurons.; PMID 11503142)
- Calcium -> RASGRF1 (Direct Regulation CALCIUM --+> RASGRF1; 8756648 We have recently shown that the neuronal exchange factor p140 Ras-GRF becomes activated in vivo in response to elevated calcium levels.; PMID 8756648)
- RASGRP1 is required for RAS (NRAS, HRAS, KRAS) (dashed line; Regulation RASGRP1 --+> Ras; 11120810 (CellType: t cell, CellLineName: JURKAT) RasGRP can mediate Ras activation in response to TCR cross-linking in Jurkat T cells and RasGRP overexpression enhances TCR-mediated activation of ERK ( 23 ). 14532295 (CellType: keratinocyte) This result suggests that, although RasGRP1 can directly activate Ras in response to phorbol esters, PKC is still required for the downstream stimulation of the Raf/MEK/ERK pathway. 12070163 (CellType: t cell) Activated RasGRP ( 34 , 35 ) and PKCeta ( 36 , 37 ) in turn stimulate the Ras-ERK-AP-1 and NFkappaB pathways, respectively. 15604236 (CellType: keratinocyte) TPA may activate PLCe through Ras activation, which is mediated by RasGRP1, a TPA-regulated Ras-specific guanine nucleotide exchange factor (GEF) expressed in keratinocytes (13) . 10807788 (CellType: t cell) Here we show that RasGRP, a Ras activator that contains calcium-binding EF hands and a DAG-binding domain, is expressed in T cells. 12782630 Sos and RasGRP proteins are involved in linking the activation of membrane or cytoplasmic tyrosine kinases with the stimulation of Ras GTPases ( 8 ). 10777559 Both Ras-GRF and Ras-GRP/CalDAG-GEFII activate Ras and R-Ras; therefore, these GEFs appear to have two pathways for activation of JNK . 14970203 (CellLineName: WEHI 231) This could be due to synergy between RasGRP1-mediated Ras activation and parallel BCR-initiated signaling pathways not involving Ras activation.; PMID 14970203, 11120810, 14532295, 12070163, 15604236, 10807788, 12782630, 10777559)
- RAS (NRAS, HRAS, KRAS) is required for RAF1 (Direct Regulation Ras --+> RAF1; PMID 8710867, 9669024)
- RAF1 is required for MAP2K2 (Prot Modification RAF1 --+> MAP2K2; 10026206 Use of the specific MEK1/2 inhibitor, PD98059, which prevents Raf-mediated activation of MEK1/2 ( 42 ), allowed us to evaluate the role of the MEK/ERK pathway in CD40-mediated induction of IL-1eta and TNFalpha synthesis. 11124968 (CellType: promyelocyte) PMA-induced ERK activation is through a kinase cascade that requires Raf-1-dependent phosphorylation of MEK1/2 on serines 217 and 221 and MEK1/2-dependent phosphorylation of ERK1/2 on threonine 202 and tyrosine 204 ( 26 , 27 ). 7499206 PD 098059 inhibited the activation of MAPKK2 by Raf with a much higher IC value (50 أƒآƒأ‚آ¯أƒآ‚أ‚آ؟أƒآ‚أ‚آ½M) and did not inhibit the phosphorylation of other Raf or MEK kinase substrates, indicating that it exerts its effect by binding to the inactive form of MAPKK1. 11296227 (CellLineName: Sf9) Immunoprecipitated endogenous Raf-1 can phosphorylate MEK1 and -2 in vitro ( Howe et al ., 1992 ; Kyriakis et al ., 1992 ; Marais et al ., 1998 ) and the Raf/MEK/ERK cascade can be reconstituted in vitro using proteins expressed in Sf9 cells ( Macdonald et al ., 1993 ). 7797459 (CellType: fibroblast, CellLineName: PC 12) MEK1 and -2 are activated not only by Raf-1 and B-Raf ( 19 , 20 ) but also by the Mos protooncogene product( 21 , 22 ) , MEK kinase 1 (MEKK1) ( ) ( 23 ) , and other probably distinct, growth factor-stimulated activities( 24 , 25 ) .; PMID 10026206, 11124968, 7499206, 11296227, 7797459)
- RAF1 is required for MAP2K1 (Prot Modification RAF1 --+> MAP2K1; 10693929 (Tissue: cortex, CellType: neural, CellLineName: PC 12) PD098059 blocks activation of MEK1 by Raf (Dudley et al., 1995 ) and reduces NGF-induced differentiation in PC12 cells (Alessi et al., 1995 ; Pang et al., 1995 ), as well as BDNF-induced phosphorylation of extracellular signal-regulated kinase 2 in cortical neurons (Finkbeiner et al., 1997 ). 9885231 (CellType: leukocyte) In turn, Ras activates the serine/threonine kinase Raf. 11 Upon activation, Raf phosphorylates MEK1 and MEK2.; PMID 10693929, 9885231)
- MAP2K2 is required for MAPK1 (Prot Modification MAP2K2 --+> MAPK1; 12225966 (Tissue: muscle) We have recently reported that inhibition of muscle MAPKK1/2 (MEK1/2) abolishes isoproterenol-stimulated NKCC activity and ERK1/2 phosphorylation ( 31 ). 12393899 (Tissue: cortex, CellType: neural) To inhibit the ERK1/2 pathway, we applied PD98059, an inhibitor of MKK1 and MKK2 ( 30 ), which are upstream kinases that phosphorylate and activate ERK1/2.; PMID 12225966, 12393899)
- MAP2K2 is required for MAPK3 (Prot Modification MAP2K2 --+> MAPK3; 12730329 Two upstream dual specificity enzyme kinases MEK1/MEK2 (MAPKKs) phosphorylate threonine and tyrosine residues of ERK1/2 and initiate an ultrasensitive downstream phosphorylation cascade ( 25 ). 12496361 (Tissue: nerve, CellType: neural) Activated Ras associates with Raf that phosphorylates and activates the mitogen-activated protein (MAP) kinase kinases MEK1 and MEK2, which in turn phosphorylate the MAP kinases ERK1 and ERK2. 12832465 All together, these results indicated that MEK2 is not essential for cell proliferation and ERK1/ERK2 activation in response to mitogens. 12584202 Because MEK1/2 phosphorylates and activates p42/p44MAPK, the inhibitor would be expected to inhibit the phosphorylation of p42/p44MAPK and their downstream targets. 10650934 Cells were pretreated for 30 min with 10 أƒآƒأ‚آ¯أƒآ‚أ‚آ؟أƒآ‚أ‚آ½ M PD98059, an inhibitor of MEK1 and -2, the MAPK kinases that are responsible for activation of ERK1 and -2. 11238126 (CellLineName: AML) MEK-1/2 activation correlated with ERK-1/2 activation in 7 of 14 AML cell lines and 2 of 5 CML cell lines. 9927426 (CellType: fibroblast, CellLineName: PC 12) Both p42 and p44MAPK are activated by dual phosphorylation on a threonine and a tyrosine residue, achieved by the dual-specificity kinase MKK1/2. 11983682 (Organ: hippocampal, CellType: neural) Hippocampal neurons were treated with UO126, an inhibitor of MEK1 and MEK2, which can activate ERK1 and ERK2.; PMID 12730329, 12496361, 12832465, 12584202, 10650934, 11238126, 9927426, 11983682)
- MAPK1 is required for MAPKAPK2 (Prot Modification MAPK1 --+> MAPKAPK2; 14688255 This co-expression system was used previously in our laboratory to activate GST-RSK CTD ( 21 ), and ERK2 has been reported to activate MK2 ( 26 ). 8995385 (CellType: leukocyte) First, LY294002, which inhibited Erk-1 and 2 but not p38, failed to inhibit MAPKAPK-2. 8900202 (CellLineName: Pam 212) MBP is an efficient substrate for ERK1 and ERK2, whereas GST-cJun (1-169) includes the activating phosphorylation sites Ser-63 and Ser-73, which have been shown to be phosphorylated by SAPK/JNK but not by ERK1, ERK2, or p38 HOG1 ( 3 ). 2 Similarly, hsp27 is an efficient substrate for MAPKAPK2, which in turn is predominantly activated by p38 HOG1, although MAPKAPK2 can also be phosphorylated in vitro by ERK1 and ERK2 ( 29 , 30 ). -- Fig. 2. 14499342 (CellType: neutrophil) ERK phosphorylated MK2 in vitro and activated MK2 in f-methionyl-leucyl-phenylalanine (FMLP)-stimulated neutrophils. 8846784 (CellLineName: KB) In contrast, full-length GST-MAPKAP kinase-2 was phosphorylated at Thr25 (and not activated) by p42 MAPK, suggesting a role for the N-terminal domain in specifying activation by RK in vivo. 10625698 (Organ: ventricle, CellType: myocyte) Activated MAPK interacts with a number of downstream targets, including the p90 ribosomal S6 kinase (p90 Rsk ) ( 19 ) and MAPK-activated protein kinase-2 (MAPKAP-K2 ) ( 20 , 21 ), which are activated by ERK1/2 and p38 MAPK , respectively. 11463795 (Tissue: skeletal muscle, CellType: adipocyte) With respect to alternative non-PLD/PA mechanisms whereby ERK could conceivably activate PKC-eta/ , it has been reported that ERK-activated MAPK-activated kinase-2 ( 34 , 35 ) and MSK-1 ( 36 ) can act like PDK-1 and/or PDK-2 and phosphorylate PKB on serine 308 and threonine 473 residues.; PMID 14688255, 8995385, 8900202, 14499342, 8846784, 10625698, 11463795)
- MAPK1 is required for GATA4 (Prot Modification MAPK1 --+> GATA4; 14729955 (CellType: cardiomyocyte) Collectively, these data indicate that ERK2-mediated phosphorylation of serine 105 in GATA4 directly influences DNA binding activity. 15967790 GATA-4 also is phosphorylated by ERK in cardiomyocytes ( 27 ). 12446726 (Organ: heart, CellType: myocyte) Activation of MEK1/ERK1/ERK2 either by agonist stimulation or by expression of a constitutively active form of MEK1 results in phosphorylation of GATA-4 at serine residue 105 ( 38 ). 12239105 (Organ: heart) GATA4 transcriptional activity is stimulated through phosphorylation by ERK1/2 and p38 MAPK, although phosphorylation by GSK3? negatively regulates GATA4 activity. 11827958 (Organ: heart, Tissue: muscle) ERK inhibition with PD98059 (20 ?أƒآƒأ‚آ¯أƒآ‚أ‚آ؟أƒآ‚أ‚آ½ M ) slightly decreased p38-induced GATA-4 binding to BNP gene. 12724418 (Organ: heart, Tissue: muscle, CellLineName: HL-1) Activation of MEK1/ERK1/ERK2 either by agonist stimulation or by expression of a constitutively active form of MEK1 results in phosphorylation of GATA-4 at serine residue 105 ( 38 ).; PMID 14729955, 15967790, 12446726, 12239105, 11827958, 12724418)
- MAPK1 is required for ELK1 (Prot Modification MAPK1 --+> ELK1; 10463587 MAP kinase (MAPK/ERK) phosphorylates Elk-1, which is part of the ternary complex factor that binds to the serum response element in the fos promotor; JNK phosphorylates c-Jun, Elk-1, and ATF-2; and p38 kinase phosphorylates both ternary-complex-factor /Elk-1 and ATF-2. 11520792 (CellType: monocyte) TCFs, such as Elk-1, Sap-1, and Fli-1, are targets of the MAPK pathway. 36 , 37 Our data indicated that phosphorylation of Elk-1 by the MEK-ERK1/2 pathway induces Egr-1 expression in LPS-stimulated monocytes and subsequent TF gene expression. 11812784 (Organ: renal, Tissue: stroma, CellType: b cell, CellLineName: JEG3) Activated ERK1/2 phosphorylated Elk-1, which involves in the induction of the growth-related genes, suggesting that stimulative effects of low-dose irradiation were mediated by ERK1/2 activation. 11090049 (Organ: umbilical vein, Tissue: smooth muscle, CellType: fibroblast) Therefore, it has been proposed that Elk1-dependent gene activation can occur independently of SRE/SRF if it can bind to the promoter efficiently. 50 This proposition is supported by the finding that the phosphorylation of Elk1 by ERK2 increases its ability to bind to DNA without interacting with SRF 54 , 55 and by the fact that Elk1 binding is facilitated in transfection experiments with a reporter gene containing multiple high-affinity Elk1 binding sites 40 , 56 or phosphorylation in its C-terminus. 55 , 57 Even though the 9E3/cCAF promoter does not contain an SRE, Elk1 binds to the Elk1 elements and activates transcription, suggesting that thrombin-induced Elk1 activation does not require cooperation with SRF.; PMID 10463587, 11520792, 11812784, 11090049)
- MAPKAPK2 is required for SRF (Prot Modification MAPKAPK2 --+> SRF; 10318869 MAPKAP Kinase 2 Phosphorylates Serum Response Factor in Vitro and in Vivo * Olaf Heidenreich , Armin Neininger أƒآƒأ‚آ¯أƒآ‚أ‚آ؟أƒآ‚أ‚آ½ ** , Gerhard Schratt , Raymund Zinck أƒآƒأ‚آ¯أƒآ‚أ‚آ؟أƒآ‚أ‚آ½ || , Michael A. 12808055 MAPKAP kinase 2 phosphorylates serum response factor in vitro and in vivo.; PMID 10318869, 12808055)
- SRF is linked to ELK4 (Binding ELK4 ---- SRF; PMID 11846562, 11406578)
- ELK1 is linked to SRF (Binding ELK1 ---- SRF; 11053438 (Tissue: serum) Activation of Transcription Factor Elk1 during Thapsigargin-induced pip92 Expression-- Previous studies have shown that serum response element (SRE ) present in the pip92 promoter can interact with recombinant serum response factor (SRF ) and Elk1 proteins forming a tertiary complex ( 16 , 25 ). 11839761 (Tissue: serum) When phosphorylated by ERK2, Elk-1 forms a complex with the serum response factor and binds the serum response promoter element to enhance transcription from the c- fos promoter. 10477597 Also, they phosphorylate Elk1, which interacts with the serum response factor and participates in c- fos activation (reviewed in Refs. 18 and 19 ). 12600988 First, it has been concluded from many transfection (permanent and transient) experiments that the serum response factor-ELK1 complex, likely also including the nearby AP-1 proteins, is required for the optimal transcriptional response to growth factors and to phorbol esters (TPA ). 11245588 The three MAP kinase pathways regulate AP-1 activity both by increasing the transcription of the jun and fos genes and by phosphorylation of newly synthesized AP-1 transcription complexes. c-Fos gene transcription is activated by the cooperative interaction of Elk-1 with the serum response factor (SRF).; PMID 11053438, 11839761, 10477597, 12600988, 11245588)
- MAPK3 is required for MAPKAPK2 (Prot Modification MAPK3 --+> MAPKAPK2; 7592979 In this article we use a recombinant glutathione S -transferase (GST)-MAPKAP kinase 2-fusion protein and various mutants to study the mechanism of activation of MAPKAP kinase 2 by p44 (ERK1) and p38/40 (RK) in vitro . 10753939 The ERK1 and ERK2 activator, MEK1 , has also been observed to activate MAPKAPK2 ( 58 ).; PMID 7592979, 10753939)
- MAPK3 is required for GATA4 (Prot Modification MAPK3 --+> GATA4; 10788492 (Organ: heart, CellType: myocyte) In this regard, it is noteworthy that GATA-4 protein has multiple ERK1/2 phosphorylation sites ( 31 ). 14681544 (CellType: cardiomyocyte) In cardiomyocytes, GATA-4 activity is positively regulated via phosphorylation at serine 105 by mitogen-activated kinases (MAPK), ERK1/ERK2, and p38 MAPK ( 90 , 91 ).; PMID 10788492, 14681544)
- MAPK3 is required for ELK4 (Prot Modification MAPK3 --+> ELK4; 9130707 Sap-1a is phosphorylated by ERK-1.; PMID 9130707)
- MAPK3 is required for ELK1 (Prot Modification MAPK3 --+> ELK1; 11463794 (CellLineName: COS-7) A, phosphorylation of Elk1 by HA-ERK1 and HA-ERK1b. 12498787 Since Erk1 and Erk2 regulate transcription from the Fos serum response element (SRE) by phosphorylating the ternary complex factors Elk-1 and SAP-1 ( Treisman, 1995 ), we examined the effect of integrin ligation on the Fos SRE. 12032150 (Organ: kidney, CellLineName: Madin Darby) In the nucleus, activated ERK1/2 continuously phosphorylate Elk-1, leading to the prolonged expression of c- fos , which results in the expression of several genes such as matrix metalloproteinase (mmp)-9 ; MMP-9 activity is required for the induction of the cell motility response. 11297525 (Tissue: marrow) In addition, the activation of ERK1/2 correlated with increased activation of the downstream transcription factor Elk-1. 11782488 (Tissue: cortex, CellType: neural, CellLineName: PC 12) It was also reported that BMK1 activation is required for neurotrophin stimulation of MEF2C in both cortical neurons and PC12 cells, distinct from ERK1/2-induced activation of Elk1 and CREB transcription factors ( 30 ). 11751459 (Tissue: lymph, CellLineName: reh) On bryo 1 treatment, the activity of ERK2 (p42) rapidly increased, with ERK1 (p44) protein levels remaining constant. p44/42 immunoprecipitates from lysates of bryo 1-treated cells had increased their ability to phosphorylate the transcription factor Elk-1. 10024371 (Organ: liver, Tissue: fat, CellType: eosinophil, CellLineName: CWSV1) Induction of the SRE occurs upon formation of a ternary complex with serum response factor, p62 TCF , and the SRE. 118 ERK1/2 was shown to phosphorylate p62 TCF (also known as elk-1 or SAP-1), resulting in enhanced ternary complex formation. 119 Thus, the SRE present in the c- fos promoter may be regulated by angiotensin II??????stimulated ERK1/2 phosphorylation of p62 TCF , as shown for EGF. 119 Activation of ERK1/2 requires activation of Ras and Raf, events that are regulated by tyrosine phosphorylation.; PMID 11463794, 12498787, 12032150, 11297525, 11782488, 11751459, 10024371)